L-arabinan degradation in Histoplasma capsulatum G186AR

Class: Glycan metabolism. Proteins placed by automatic annotation (unreviewed entries).

Other members. Genes: HCBG_09139 (C0P159)
